MapMan bin: Redox homeostasis > tocopherol biosynthesis > homogentisate phytyltransferase (VTE2/HPT)
Species: Oryza sativa Kitaake
Database: MapMan bin assignment (PLAZA 5.0)
Identifier: 10.6.3
Parent bin: Redox homeostasis > tocopherol biosynthesis

Genes assigned to this bin (2):
- OsKitaake06g232800
- OsKitaake06g239400
